Gravitropism under normal or artificial gravity environments

Organism: Cannabis sativa
Source: Plant Reactome R-CSC-9826798; GO: gravitropism (GO:0009630)

Inferred computationally, by protein orthology, from the curated rice pathway; names of forms and residue numbers follow that pathway's proteins.

Part of: Responses to stimuli: abiotic stimuli and stresses
Sub-pathways:
- Regulation of seed germination and coleoptile growth under submergence and normal gravity environment
- Root gravitropism
- Shoot gravitropism: development, growth, and architecture of shoot in response to gravity

Members (sub-pathways included) (93): LOC115697100, LOC115698524, LOC115698925, LOC115699566, LOC115699589, LOC115699679, LOC115700584, LOC115700608, LOC115700953, LOC115701049, LOC115701518, LOC115702108, LOC115702270, LOC115702667, LOC115702703, LOC115705423, LOC115706085, LOC115706130, LOC115707429, LOC115707885, LOC115708099, LOC115709028, LOC115709675, LOC115711648, LOC115712818, LOC115713724, LOC115715331, LOC115715456, LOC115715608, LOC115716393, LOC115716397, LOC115717094, LOC115717364, LOC115718987, LOC115719200, LOC115719438, LOC115721259, LOC115721697, LOC115724649, evm.TU.01.1076, evm.TU.01.1190, evm.TU.01.1746, evm.TU.01.1825, evm.TU.01.2132, evm.TU.01.2291, evm.TU.01.2921, evm.TU.01.2933, evm.TU.01.688, evm.TU.02.127, evm.TU.02.128, evm.TU.02.1470, evm.TU.02.1793, evm.TU.02.2150, evm.TU.02.2865, evm.TU.02.3196, evm.TU.02.689, evm.TU.02.694, evm.TU.02.752, evm.TU.03.1809, evm.TU.03.1840, evm.TU.03.901, evm.TU.04.1600, evm.TU.04.1990, evm.TU.04.2035, evm.TU.05.1136, evm.TU.05.136, evm.TU.05.1381, evm.TU.05.1428, evm.TU.05.1966, evm.TU.05.563, evm.TU.05.567, evm.TU.05.692, evm.TU.06.1360, evm.TU.06.1548, evm.TU.06.1672, evm.TU.06.1728, evm.TU.06.1799, evm.TU.06.1902, evm.TU.06.1950, evm.TU.06.536, evm.TU.06.540, evm.TU.07.1150, evm.TU.07.1326, evm.TU.07.1457, evm.TU.07.1764, evm.TU.09.1484, evm.TU.09.1559, evm.TU.10.2191, evm.TU.10.515, evm.TU.10.772, novel_gene_2132_5bd9a17a, novel_gene_2905_5bd9a17a, novel_gene_709_5bd9a17a
Oryza sativa Japonica Group genes: CPK13, CPK5, RBOHE, RBOHF